Glycogen biosynthesis in Actinomyces gaoshouyii

Class: Glycan biosynthesis. Proteins placed by automatic annotation (unreviewed entries).

Member: glucose-1-phosphate adenylyltransferase (EC 2.7.7.27). Genes: glgC (GCM10011612_09880, A0A8H9LET1)
  alpha-D-glucose 1-phosphate + ATP + H(+) = ADP-alpha-D-glucose + diphosphate [RHEA:12120]
Other members. Genes: glgB (GCM10011612_08370, A0A8H9H830)
